Isopentenyl diphosphate biosynthesis via DXP pathway in Methylomicrobium album BG8

Class: Isoprenoid biosynthesis. Proteins placed by automatic annotation (unreviewed entries).

Sub-pathway: isopentenyl diphosphate from 1-deoxy-D-xylulose 5-phosphate
Step 1 of 6: 1-deoxy-D-xylulose-5-phosphate reductoisomerase (EC 1.1.1.267). Genes: dxr (Metal_2404, H8GHH5)
  2-C-methyl-D-erythritol 4-phosphate + NADP(+) = 1-deoxy-D-xylulose 5-phosphate + NADPH + H(+) [RHEA:13717]
Step 2 of 6: 2-C-methyl-D-erythritol 4-phosphate cytidylyltransferase (EC 2.7.7.60). Genes: ispD (Metal_1429, H8GK90)
  2-C-methyl-D-erythritol 4-phosphate + CTP + H(+) = 4-CDP-2-C-methyl-D-erythritol + diphosphate [RHEA:13429]
Step 3 of 6: 4-(cytidine 5'-diphospho)-2-C-methyl-D-erythritol kinase (EC 2.7.1.148). Genes: ispE (Metal_3336, H8GQ59)
  4-CDP-2-C-methyl-D-erythritol + ATP = 4-CDP-2-C-methyl-D-erythritol 2-phosphate + ADP + H(+) [RHEA:18437]
Step 4 of 6: 2-C-methyl-D-erythritol 2,4-cyclodiphosphate synthase (EC 4.6.1.12). Genes: ispF (Metal_1430, H8GK91)
  4-CDP-2-C-methyl-D-erythritol 2-phosphate = 2-C-methyl-D-erythritol 2,4-cyclic diphosphate + CMP [RHEA:23864]
Step 5 of 6: (E)-4-hydroxy-3-methylbut-2-enyl-diphosphate synthase (flavodoxin) (EC 1.17.7.3). Genes: ispG (Metal_3483, H8GRF3)
  (2E)-4-hydroxy-3-methylbut-2-enyl diphosphate + oxidized [flavodoxin] + H2O + 2 H(+) = 2-C-methyl-D-erythritol 2,4-cyclic diphosphate + reduced [flavodoxin] [RHEA:43604]
Step 6 of 6: 4-hydroxy-3-methylbut-2-enyl diphosphate reductase (EC 1.17.7.4). Genes: ispH (Metal_1692, H8GMR0)
  isopentenyl diphosphate + 2 oxidized [2Fe-2S]-[ferredoxin] + H2O = (2E)-4-hydroxy-3-methylbut-2-enyl diphosphate + 2 reduced [2Fe-2S]-[ferredoxin] + 2 H(+) [RHEA:24488]
  dimethylallyl diphosphate + 2 oxidized [2Fe-2S]-[ferredoxin] + H2O = (2E)-4-hydroxy-3-methylbut-2-enyl diphosphate + 2 reduced [2Fe-2S]-[ferredoxin] + 2 H(+) [RHEA:24825]
